Chromatin organisation > nucleosome remodeling > other chromatin remodeling activities > Rad54-like group > chromatin remodeling factor (RAD54)
Musa acuminata, MapMan bin assignment (PLAZA 5.0)

Identifier: 12.4.8.1.1
Parent bin: Chromatin organisation > nucleosome remodeling > other chromatin remodeling activities > Rad54-like group

Genes assigned to this bin (1):
- Ma05_g26850
